Oxidative phosphorylation in Roseateles depolymerans

Class: Energy metabolism. Proteins placed by automatic annotation (unreviewed entries).

Member: cytochrome-c oxidase (EC 7.1.1.9). Genes: RD2015_4101 (A0A0U3D4M5), RD2015_3304 (A0A0U3LMU8)
  4 Fe(II)-[cytochrome c] + O2 + 8 H(+)(in) = 4 Fe(III)-[cytochrome c] + 2 H2O + 4 H(+)(out) [RHEA:11436]
Other members. Genes: RD2015_3301 (A0A0U3LI46)
